Pathway: Naphthalene degradation - Bifidobacterium subtile
KEGG pathway bsue00626
Organism: Bifidobacterium subtile (Prokaryotes > Bacteria > Actinomycetota > Bifidobacterium)
The steps and any description are KEGG's general ones. This genome's genes are matched to them by orthology.
Class: Metabolism > Xenobiotics biodegradation and metabolism

Reactions:
* 1-Hydroxymethylnaphthalene => 1-Naphthaldehyde. 1-Hydroxymethylnaphthalene + NAD+ <=> 1-Naphthaldehyde + NADH + H+ (R06917, EC 1.1.1.1). Catalysed by acetaldehyde dehydrogenase / alcohol dehydrogenase: adhE (BS3272_01195).
* (2-Naphthyl)methanol => 2-Naphthaldehyde. (2-Naphthyl)methanol + NAD+ <=> 2-Naphthaldehyde + NADH + H+ (R06927, EC 1.1.1.1). Catalysed by acetaldehyde dehydrogenase / alcohol dehydrogenase: adhE.
